Organism: Marinobacter salinus. Proteins placed by automatic annotation (unreviewed entries).

Sub-pathway: iminoaspartate from L-aspartate (oxidase route)
Step 1 of 1: L-aspartate oxidase (EC 1.4.3.16). Genes: BKP64_10330 (A0A1D9GLQ4)
  L-aspartate + O2 = iminosuccinate + H2O2 [RHEA:25876]

Sub-pathway: quinolinate from iminoaspartate
Step 1 of 1: quinolinate synthase (EC 2.5.1.72). Genes: nadA (BKP64_04360, A0A1D9GIP3)
  iminosuccinate + dihydroxyacetone phosphate = quinolinate + phosphate + 2 H2O + H(+) [RHEA:25888]

Sub-pathway: nicotinate D-ribonucleotide from quinolinate
Step 1 of 1: nicotinate-nucleotide diphosphorylase (carboxylating) (EC 2.4.2.19). Genes: BKP64_07930 (A0A1D9GKD6)
  nicotinate beta-D-ribonucleotide + CO2 + diphosphate = quinolinate + 5-phospho-alpha-D-ribose 1-diphosphate + 2 H(+) [RHEA:12733]

Sub-pathway: deamido-NAD(+) from nicotinate D-ribonucleotide
Step 1 of 1: nicotinate-nucleotide adenylyltransferase (EC 2.7.7.18). Genes: nadD (BKP64_11335, A0A1D9GRL8)
  nicotinate beta-D-ribonucleotide + ATP + H(+) = deamido-NAD(+) + diphosphate [RHEA:22860]

Sub-pathway: NAD(+) from deamido-NAD(+) (L-Gln route)
Step 1 of 1: NAD(+) synthase (glutamine-hydrolyzing) (EC 6.3.5.1). Genes: nadE (BKP64_11725, A0A1D9GMD0)
  deamido-NAD(+) + L-glutamine + ATP + H2O = L-glutamate + AMP + diphosphate + NAD(+) + H(+) [RHEA:24384]

Pathway: NAD(+) biosynthesis (cofactor biosynthesis) in Marinobacter salinus.
